Organism: Oryza barthii
Source: ObarthiiCyc enzyme list, placed on PMN pathways by enzyme name (computationally predicted pathway/genome database)

Reactions in order:
1. H+ + L-serine => ethanolamine + CO2 (EC 4.1.1)
   no enzyme is linked to this step in the database
2. ethanolamine + ATP => H+ + O-phosphoethanolamine + ADP (EC 2.7.1.82)
   enzyme: ethanolamine kinase, encoded by OBART09G11580, OBART01G28950, OBART05G23950
3. H+ + O-phosphoethanolamine + CTP => CDP-ethanolamine + diphosphate (EC 2.7.7.14)
   enzyme: ethanolamine-phosphate cytidylyltransferase, encoded by OBART08G06470, OBART12G01150, OBART10G08410, OBART11G01430
4. a 1,2-diacyl-sn-glycerol + CDP-ethanolamine => a phosphatidylethanolamine + CMP + H+ (EC 2.7.8.1)
   enzyme: 1,2-diacyl-sn-glycerol ethanolaminephosphotransferase, encoded by OBART06G06580, OBART02G01480

Genes (9): OBART09G11580, OBART01G28950, OBART05G23950, OBART08G06470, OBART12G01150, OBART10G08410, OBART11G01430, OBART06G06580, OBART02G01480

The pathway described above is: phosphatidylethanolamine biosynthesis II

Identifier: PWY4FS-6
Synonyms: Kennedy pathway
Pathway class: Phosphatidylethanolamine Biosynthesis
Evidence in the reference record: computational

Summary (from the reference record of this pathway):
Phospholipids are the major structural components of biological membranes in plants, animals, and yeasts. In plants, phospholipids predominate extra-chloroplast membranes including the plasma membrane, mitochondria membrane, endoplasmic reticulum, and microsomal membrane, with phosphatidylcholine and phosphatidylethanolamine being the major constituents. Phospholipids are mostly synthesized in the endoplasmic reticulum membrane. Once synthesized, they are transported to other phospholipid containing membranes. There are at least three different pathways contribute to phosphatidylethanolamine biosynthesis, the decarboxylation pathway (phosphatidylserine and phosphatidylethanolamine biosynthesis I), the phosphoethanolamine transfer pathway (depicted here), and the base (head group) exchange reaction (a phosphatidylethanolamine + L-serine <=> a phosphatidylserine + ethanolamine). The phosphoethanolamine transfer pathway (this one) is believed to be the major pathway in phosphatidylserine biosynthesis.
